Organism: Pisum sativum
Source: MapMan bin assignment (PLAZA 5.0)

Component CAP-D2A (4):
Psat7g124520, Psat6g123240, Psat7g124600, Psat5g030400

Component CAP-G (3):
Psat1g154520, Psat5g120520, Psat7g195800

Component CAP-H (2):
Psat5g261240, Psat7g203760

MapMan bin: Cell cycle organisation > mitosis and meiosis > chromatin condensation > condensin I complex
Identifier: 13.3.1.2
Parent bin: Cell cycle organisation > mitosis and meiosis > chromatin condensation
Child terms with annotated genes: Cell cycle organisation > mitosis and meiosis > chromatin condensation > condensin I complex > component CAP-D2A (4); Cell cycle organisation > mitosis and meiosis > chromatin condensation > condensin I complex > component CAP-G (3); Cell cycle organisation > mitosis and meiosis > chromatin condensation > condensin I complex > component CAP-H (2)
